Organism: Chlorocebus sabaeus
Source: Rat Genome Database Pathway Ontology annotations
Evidence codes: ISO sequence orthology

Genes annotated directly: ISO from SMPDB (13):
- HADH (hydroxyacyl-CoA dehydrogenase)
- ALDH7A1 (aldehyde dehydrogenase 7 family member A1)
- DLST (dihydrolipoamide S-succinyltransferase)
- SLC25A2 (solute carrier family 25 member 2)
- DLD (dihydrolipoamide dehydrogenase)
- ACAT1 (acetyl-CoA acetyltransferase 1)
- ECHS1 (enoyl-CoA hydratase, short chain 1)
- GCDH (glutaryl-CoA dehydrogenase)
- AADAT (aminoadipate aminotransferase)
- DHTKD1 (dehydrogenase E1 and transketolase domain containing 1)
- AASS (aminoadipate-semialdehyde synthase)
- SLC7A2 (solute carrier family 7 member 2)
- PIPOX (pipecolic acid and sarcosine oxidase)

Pathway: 2-aminoadipic 2-oxoadipic aciduria pathway
An inherited condition resulting from alterations in lysine metabolism. Mutations in the DHTKD1 gene, encoding an enzyme involved in the lysine degradation pathway, have been associated with the condition.
Identifier: PW:0002204
Synonyms: 2-aminoadipic 2-oxoadipic aciduria disease pathway
Parent terms: is a inborn error of amino acid metabolism pathway
